A KEGG organism pathway
Organism: Kwoniella shivajii (Eukaryotes > Fungi > Basidiomycetes > Tremellomycetes)
Projected from a reference pathway through KEGG orthologs, so not all of it need apply to this organism.

## Reaction sequence 1 (genes listed for only part of it)
(1) Pantothenate => D-4'-Phosphopantothenate. ATP + Pantothenate <=> ADP + D-4'-Phosphopantothenate (R03018, EC 2.7.1.33). Catalysed by type II pantothenate kinase: IL334_001030 (87953161).
(2) D-4'-Phosphopantothenate => (R)-4'-Phosphopantothenoyl-L-cysteine. ATP + D-4'-Phosphopantothenate + L-Cysteine <=> AMP + Diphosphate + (R)-4'-Phosphopantothenoyl-L-cysteine (R04230, EC 6.3.2.51). Catalysed by phosphopantothenate---cysteine ligase (ATP): IL334_005417 (87957548).
(3) (R)-4'-Phosphopantothenoyl-L-cysteine => Pantetheine 4'-phosphate. (R)-4'-Phosphopantothenoyl-L-cysteine <=> Pantetheine 4'-phosphate + CO2 (R03269, EC 4.1.1.36). Catalysed by phosphopantothenoylcysteine decarboxylase: IL334_003345 (87955476).
(4) Pantetheine 4'-phosphate <=> Dephospho-CoA. Reaction R03035. No gene is listed for this step.
(5) Dephospho-CoA => CoA. ATP + Dephospho-CoA <=> ADP + CoA (R00130, EC 2.7.1.24). Catalysed by dephospho-CoA kinase: IL334_000908 (87953039).

## Reaction sequence 2 (genes listed for only part of it)
(1) L-Valine <=> 3-Methyl-2-oxobutanoic acid. L-Valine + 2-Oxoglutarate <=> 3-Methyl-2-oxobutanoic acid + L-Glutamate (R01214, EC 2.6.1.42). Catalysed by branched-chain amino acid aminotransferase: IL334_000012 (87952143), IL334_005067 (87957198).
(2) 3-Methyl-2-oxobutanoic acid => 2-Dehydropantoate. Reaction R01226. No gene is listed for this step.
(3) 2-Dehydropantoate <=> (R)-Pantoate. (R)-Pantoate + NADP+ <=> 2-Dehydropantoate + NADPH + H+ (R02472, EC 1.1.1.169). Catalysed by 2-dehydropantoate 2-reductase: IL334_002264 (87954395), IL334_006022 (87958152).
(4) New starting compound: L-Aspartate => beta-Alanine. Reaction R00489. No gene is listed for this step.
(5) (R)-Pantoate + beta-Alanine => Pantothenate. ATP + (R)-Pantoate + beta-Alanine <=> AMP + Diphosphate + Pantothenate (R02473, EC 6.3.2.1). Catalysed by pantoate--beta-alanine ligase: IL334_002015 (87954146).

## Further reactions
  3-Aminopropanal => beta-Alanine. 3-Aminopropanal + NAD+ + H2O <=> beta-Alanine + NADH + H+ (R00904, EC 1.2.1.3). Catalysed by aldehyde dehydrogenase (NAD+): IL334_004532 (87956663), IL334_005850 (87957980), IL334_007904 (87960034).
  CoA + Apo-[acyl-carrier protein] => Acyl-carrier protein + Adenosine 3',5'-bisphosphate. CoA + Apo-[acyl-carrier protein] <=> Adenosine 3',5'-bisphosphate + Acyl-carrier protein (R01625, EC 2.7.8.7, 2.7.8.-). Catalysed by holo-[acyl-carrier protein] synthase: IL334_007361 (87959491); 4'-phosphopantetheinyl transferase: IL334_006734 (87958864).
  Pyruvate => (S)-2-Acetolactate. (S)-2-Acetolactate + CO2 <=> 2 Pyruvate (R00226, EC 2.2.1.6). Catalysed by acetolactate synthase I/II/III large subunit: IL334_003248 (87955379); acetolactate synthase I/III small subunit: IL334_004923 (87957054).
  (S)-2-Acetolactate => (R)-2,3-Dihydroxy-3-methylbutanoate. (R)-2,3-Dihydroxy-3-methylbutanoate + NADP+ <=> (S)-2-Acetolactate + NADPH + H+ (R04439, EC 1.1.1.86). Catalysed by ketol-acid reductoisomerase: IL334_006005 (87958135).
  (R)-2,3-Dihydroxy-3-methylbutanoate => 3-Methyl-2-oxobutanoic acid. (R)-2,3-Dihydroxy-3-methylbutanoate <=> 3-Methyl-2-oxobutanoic acid + H2O (R04441, EC 4.2.1.9). Catalysed by dihydroxy-acid dehydratase: IL334_002329 (87954460).
  5,6-Dihydrouracil => 3-Ureidopropionate. 5,6-Dihydrouracil + H2O <=> 3-Ureidopropionate (R02269, EC 3.5.2.2). Catalysed by dihydropyrimidinase: IL334_006201 (87958331).
  Pantetheine => Pantetheine 4'-phosphate. ATP + Pantetheine <=> ADP + Pantetheine 4'-phosphate (R02971, EC 2.7.1.33). Catalysed by type II pantothenate kinase: IL334_001030.
  N-((R)-Pantothenoyl)-L-cysteine => (R)-4'-Phosphopantothenoyl-L-cysteine. ATP + N-((R)-Pantothenoyl)-L-cysteine <=> ADP + (R)-4'-Phosphopantothenoyl-L-cysteine (R04391, EC 2.7.1.33). Catalysed by type II pantothenate kinase: IL334_001030.

The pathway described above: Pantothenate and CoA biosynthesis - Kwoniella shivajii
KEGG pathway ksh00770
Class: Metabolism > Metabolism of cofactors and vitamins

## Modules complete in this genome
  Valine/isoleucine biosynthesis, pyruvate => valine / 2-oxobutanoate => isoleucine (M00019)
